Organism: Triticum aestivum
Source: MapMan bin assignment (PLAZA 5.0)

Subgroup 1 (15):
- LOC123098698 (UDP-glucuronate:xylan alpha-glucuronosyltransferase 2)
- LOC123056804 (UDP-glucuronate:xylan alpha-glucuronosyltransferase 1)
- LOC123084685 (UDP-glucuronate:xylan alpha-glucuronosyltransferase 2)
- LOC123067670 (UDP-glucuronate:xylan alpha-glucuronosyltransferase 1-like)
- LOC123115756 (UDP-glucuronate:xylan alpha-glucuronosyltransferase 1)
- LOC123102377 (UDP-glucuronate:xylan alpha-glucuronosyltransferase 1)
- LOC123093421 (UDP-glucuronate:xylan alpha-glucuronosyltransferase 2)
- LOC123080158 (UDP-glucuronate:xylan alpha-glucuronosyltransferase 1)
- LOC123071832 (UDP-glucuronate:xylan alpha-glucuronosyltransferase 1)
- LOC123057049 (UDP-glucuronate:xylan alpha-glucuronosyltransferase 1-like)
- LOC123134186 (UDP-glucuronate:xylan alpha-glucuronosyltransferase 1)
- LOC123076392 (UDP-glucuronate:xylan alpha-glucuronosyltransferase 1-like)
- LOC123124388 (UDP-glucuronate:xylan alpha-glucuronosyltransferase 1-like)
- LOC123182097 (UDP-glucuronate:xylan alpha-glucuronosyltransferase 1)
- LOC123062962 (UDP-glucuronate:xylan alpha-glucuronosyltransferase 1)

Glucuronoxylan (5):
LOC123181580, LOC123127407, LOC123106151, LOC123051490, LOC123093992

MapMan bin: Cell wall organisation > hemicellulose > xylan > biosynthesis > glucuronosyltransferase activities
Identifier: 21.2.2.1.2
Parent bin: Cell wall organisation > hemicellulose > xylan > biosynthesis
Child terms with annotated genes: Cell wall organisation > hemicellulose > xylan > biosynthesis > glucuronosyltransferase activities > glucuronosyltransferase (GUX) (15); Cell wall organisation > hemicellulose > xylan > biosynthesis > glucuronosyltransferase activities > glucuronoxylan glucuronosyltransferase (IRX7) (5)
